Organism: Bifidobacterium bombi DSM 19703. Proteins placed by automatic annotation (unreviewed entries).

Sub-pathway: acetyl-CoA from acetate
Step 1 of 2: acetate kinase (EC 2.7.2.1). Genes: ackA (BBOMB_0518, A0A080N2H8)
  acetate + ATP = acetyl phosphate + ADP [RHEA:11352]

Pathway: acetyl-CoA biosynthesis (metabolic intermediate biosynthesis) in Bifidobacterium bombi DSM 19703.
